AGORA2 Parasporobacterium paucivorans DSM 15970: Alanine and aspartate metabolism
Organism: Parasporobacterium paucivorans DSM 15970
6 reactions and 8 genes.
Reactions are grouped by the subsystem they have in other AGORA2 strains.

- L-alanine ⇌ D-alanine in the cytoplasm. Alanine Racemase (EC 5.1.1.1), encoded by BUA79_RS04795. Rhea 20252; KEGG R00401; MetaNetX MNXR95693.
- 2 D-alanine + ATP → ADP + D-Alanyl-D-alanine + proton + hydrogenphosphate in the cytoplasm. D-alanine--D-alanine ligase (EC 6.3.2.4), no gene assigned. MetaNetX MNXR614.
- L-aspartate + ATP + L-citrulline → AMP + N(omega)-(L-Arginino)succinate + proton + Diphosphate in the cytoplasm. Argininosuccinate Synthase (EC 6.3.4.5), encoded by BUA79_RS06385. Rhea 10935; KEGG R01954; MetaNetX MNXR95949.
- N(omega)-(L-Arginino)succinate ⇌ L-arginine + Fumarate in the cytoplasm. Argininosuccinate Lyase (EC 4.3.2.1), encoded by BUA79_RS02285. Rhea 24023; KEGG R01086; MetaNetX MNXR95948.
- L-aspartate + ATP + L-glutamine + Water → AMP + L-asparagine + L-glutamate + proton + Diphosphate in the cytoplasm. Asparagine Synthase (Glutamine-Hydrolysing) (EC 6.3.5.4), encoded by BUA79_RS05245. Rhea 12231; KEGG R00578; MetaNetX MNXR96059.
- 2-Oxoglutarate + L-aspartate ⇌ L-glutamate + Oxaloacetate in the cytoplasm. Aspartate Transaminase (EC 2.6.1.1), encoded by BUA79_RS05345 or BUA79_RS06260 or BUA79_RS11705 or BUA79_RS02975. Rhea 21827; KEGG R00355; MetaNetX MNXR96079.

Genes: BUA79_RS04795, BUA79_RS02285, BUA79_RS06385, BUA79_RS05245, BUA79_RS05345, BUA79_RS06260, BUA79_RS11705, BUA79_RS02975